# Protein biosynthesis > organelle machinery > translation initiation > initiation factor (IF-2)

Organism: Zoysia japonica ssp. nagirizaki
Source: MapMan bin assignment (PLAZA 5.0)

Genes assigned to this bin (1):
- Zjn_sc00006.1.g02480.1.sm.mkhc

Identifier: 17.7.3.3
Parent bin: Protein biosynthesis > organelle machinery > translation initiation
